starch degradation I

Organism: Zea mays Tzi8
Source: MaizeGDB_E2P2_Tzi8 E2P2 pathway table (computationally predicted pathway/genome database)
The source copy stores no step order; order and directions below are inferred from shared metabolites.

Identifier: PWY-842
Synonyms: starch mobilization
Pathway class: Sugar Biosynthesis; Polysaccharide Degradation
Linked pathways: β-D-glucose 6-phosphate -> pentose phosphate pathway -> glycolysis I (from glucose 6-phosphate)
Expected taxonomic range: Embryophyta
Evidence in the reference record: computational

Summary (from the reference record of this pathway):
General Background Plants accumulate and mobilize starch in both photosynthetic tissue (leaves) and non-photosynthetic storage tissues (such as tuber and seed endosperm). In leaves, starch is synthesized during the light period and is degraded during the dark period. In storage tissues, starch is degraded during tuber sprouting and seed germinating. Except for seed endosperm where starch degradation occurs in an acellular tissue, starch degradation generally occurs in the plastids (chloroplast of leaves and amyloplast of tubers) where starch accumulates. Isoforms of the starch degradation enzymes are also found and in many cases abundant in extra-plastidic subcellular locations in leaves and tubers. Their physiological functions are not well understood [PMID 20192737]. About This Pathway This pathway represents the starch degradation route present in the endosperm of cereal crops. Many details of the pathway as well as the relative importance of the four types of enzymes that contribute to this process, namely α-amylases, β-amylases, limit dextran debranching enzymes, and α-glucosidases, are still the subject of investigation and debate [PMID 20192737, 21098673].

Reactions in order:
1. a linear malto-oligosaccharide + H2O <=> β-maltose (EC 3.2.1.2; RXN-15909)
   enzyme: beta-amylase, encoded by Zm00042ab003990, Zm00042ab017450, Zm00042ab024200, Zm00042ab035390, Zm00042ab075610, Zm00042ab109400, Zm00042ab121860, Zm00042ab218110, Zm00042ab231610, Zm00042ab286750, Zm00042ab322050, Zm00042ab338860, Zm00042ab345080, Zm00042ab354730, Zm00042ab408500, Zm00042ab412480
2. maltose + H2O => 2 D-glucopyranose (EC 3.2.1.20; RXN-15910)
   enzyme: alpha-glucosidase, encoded by Zm00042ab099260, Zm00042ab147730, Zm00042ab286620, Zm00042ab320010, Zm00042ab456650, Zm00042ab456660

Genes (22): Zm00042ab003990, Zm00042ab017450, Zm00042ab024200, Zm00042ab035390, Zm00042ab075610, Zm00042ab109400, Zm00042ab121860, Zm00042ab218110, Zm00042ab231610, Zm00042ab286750, Zm00042ab322050, Zm00042ab338860, Zm00042ab345080, Zm00042ab354730, Zm00042ab408500, Zm00042ab412480, Zm00042ab099260, Zm00042ab147730, Zm00042ab286620, Zm00042ab320010, Zm00042ab456650, Zm00042ab456660
